A KEGG organism pathway
Organism: Halorientalis sp. IM1011 (Prokaryotes > Archaea > Methanobacteriota > Halorientalis)
The steps and any description are KEGG's general ones. This genome's genes are matched to them by orthology.

Reaction sequence 1 (genes listed for only part of it):
1. Acetyl-CoA => Pyruvate. 2 Reduced ferredoxin + Acetyl-CoA + CO2 + 2 H+ <=> 2 Oxidized ferredoxin + Pyruvate + CoA (R01196, EC 1.2.7.1, 1.2.7.11). Catalysed by pyruvate ferredoxin oxidoreductase alpha subunit: BV210_02215; pyruvate ferredoxin oxidoreductase beta subunit: BV210_02210; 2-oxoglutarate/2-oxoacid ferredoxin oxidoreductase subunit alpha: BV210_03435; 2-oxoglutarate/2-oxoacid ferredoxin oxidoreductase subunit beta: BV210_03430.
2. Pyruvate => Phosphoenolpyruvate. ATP + Pyruvate + H2O <=> AMP + Phosphoenolpyruvate + Orthophosphate (R00199, EC 2.7.9.2). Catalysed by pyruvate, water dikinase: BV210_05435.
3. Phosphoenolpyruvate => Oxaloacetate. Reaction R00345. No gene is listed for this step.
4. Oxaloacetate => (S)-Malate. (S)-Malate + NAD+ <=> Oxaloacetate + NADH + H+ (R00342, EC 1.1.1.37). Catalysed by malate dehydrogenase: BV210_08680.
5. (S)-Malate <=> Fumarate. (S)-Malate <=> Fumarate + H2O (R01082, EC 4.2.1.2). Catalysed by fumarate hydratase, class II: aspA (BV210_16770).
6. Fumarate <=> Succinate. Quinone + Succinate <=> Hydroquinone + Fumarate (R02164, EC 1.3.5.1). Catalysed by succinate dehydrogenase flavoprotein subunit: BV210_15485; succinate dehydrogenase iron-sulfur subunit: BV210_15490, BV210_15835; succinate dehydrogenase cytochrome b subunit: BV210_15500; succinate dehydrogenase membrane anchor subunit: BV210_15495.
7. Succinate => Succinyl-CoA. ATP + Succinate + CoA <=> ADP + Orthophosphate + Succinyl-CoA (R00405, EC 6.2.1.5). Catalysed by succinyl-CoA synthetase alpha subunit: BV210_15875; succinyl-CoA synthetase beta subunit: BV210_15880.
8. Succinyl-CoA => 2-Oxoglutarate. 2 Reduced ferredoxin + Succinyl-CoA + CO2 + 2 H+ <=> 2 Oxidized ferredoxin + 2-Oxoglutarate + CoA (R01197, EC 1.2.7.11, 1.2.7.3). Catalysed by 2-oxoglutarate/2-oxoacid ferredoxin oxidoreductase subunit alpha: BV210_03435; 2-oxoglutarate/2-oxoacid ferredoxin oxidoreductase subunit beta: BV210_03430.
9. 2-Oxoglutarate => Isocitrate. Isocitrate + NADP+ <=> 2-Oxoglutarate + CO2 + NADPH + H+ (R00267, EC 1.1.1.42). Catalysed by isocitrate dehydrogenase: BV210_12545.
10. Isocitrate => cis-Aconitate. Isocitrate <=> cis-Aconitate + H2O (R01900, EC 4.2.1.3). Catalysed by aconitate hydratase A / 2-methylisocitrate dehydratase: BV210_07760.
11. cis-Aconitate => Citrate. Citrate <=> cis-Aconitate + H2O (R01325, EC 4.2.1.3). Catalysed by aconitate hydratase A / 2-methylisocitrate dehydratase: BV210_07760.
12. Citrate => (3S)-Citryl-CoA. Reaction R01322. No gene is listed for this step.
13. (3S)-Citryl-CoA => Oxaloacetate + Acetyl-CoA. Reaction R00354. No gene is listed for this step.

Further reactions:
(S)-Methylmalonyl-CoA => (R)-Methylmalonyl-CoA. (R)-Methylmalonyl-CoA <=> (S)-Methylmalonyl-CoA (R02765, EC 5.1.99.1). Catalysed by methylmalonyl-CoA/ethylmalonyl-CoA epimerase: BV210_03470.
(R)-Methylmalonyl-CoA <=> Succinyl-CoA (R00833, EC 5.4.99.2). Catalysed by methylmalonyl-CoA mutase, N-terminal domain: BV210_02190, BV210_03485; methylmalonyl-CoA mutase, C-terminal domain: BV210_17040.
Crotonoyl-CoA => (S)-3-Hydroxybutanoyl-CoA. (S)-3-Hydroxybutanoyl-CoA <=> Crotonoyl-CoA + H2O (R03026, EC 4.2.1.17). Catalysed by enoyl-CoA hydratase / 3-hydroxyacyl-CoA dehydrogenase: BV210_01935, BV210_15545.
(S)-3-Hydroxybutanoyl-CoA => Acetoacetyl-CoA. (S)-3-Hydroxybutanoyl-CoA + NAD+ <=> Acetoacetyl-CoA + NADH + H+ (R01975, EC 1.1.1.35). Catalysed by enoyl-CoA hydratase / 3-hydroxyacyl-CoA dehydrogenase: BV210_01935, BV210_15545.
Acetoacetyl-CoA => Acetyl-CoA. 2 Acetyl-CoA <=> CoA + Acetoacetyl-CoA (R00238, EC 2.3.1.9). Catalysed by acetyl-CoA C-acetyltransferase: BV210_01410, BV210_01950, BV210_16905, BV210_16995, BV210_17405.
10-Formyltetrahydrofolate => 5,10-Methenyltetrahydrofolate. 5,10-Methenyltetrahydrofolate + H2O <=> 10-Formyltetrahydrofolate + H+ (R01655, EC 3.5.4.9). Catalysed by methylenetetrahydrofolate dehydrogenase (NADP+) / methenyltetrahydrofolate cyclohydrolase: BV210_15680.
5,10-Methenyltetrahydrofolate => 5,10-Methylenetetrahydrofolate. 5,10-Methylenetetrahydrofolate + NADP+ <=> 5,10-Methenyltetrahydrofolate + NADPH (R01220, EC 1.5.1.5). Catalysed by methylenetetrahydrofolate dehydrogenase (NADP+) / methenyltetrahydrofolate cyclohydrolase: BV210_15680.
Acetate => Acetyl-CoA. ATP + Acetate + CoA <=> AMP + Diphosphate + Acetyl-CoA (R00235, EC 6.2.1.1). Catalysed by acetyl-CoA synthetase: BV210_02300, BV210_03545, BV210_08370, BV210_11335, BV210_15940, BV210_15950, BV210_18755.

This pathway is Carbon fixation pathways in prokaryotes - Halorientalis sp. IM1011.
KEGG pathway hali00720
Class: Metabolism > Energy metabolism
